Apoptosis - fly - Geotrypetes seraphini (Gaboon caecilian)
KEGG pathway gsh04214
Organism: Geotrypetes seraphini (Gaboon caecilian) (Eukaryotes > Animals > Amphibians > Gymnophiona)
Projected from a reference pathway through KEGG orthologs, so not all of it need apply to this organism.
Class: Cellular Processes > Cell growth and death

[Interactions and regulation (reference wiring, genes placed by orthology)]
- ELF2/ELF4/ELF1 induces expression of CASP7/117362930 [CASP7].
- PRDX2/PRDX4 inhibits XIAP.
- XIAP inhibits CASP7/117362930 [CASP7] and TRAF4.
- CASP7/117362930 [CASP7] inhibits BTF3L4/BTF3/117345890 [EGD1], LMNB1/LMNB2/117348429 [LMNB], EIF5 and PARP1.
- TRAF4 activates MAP3K5/MAP3K6.
- MAP3K5/MAP3K6 indirectly activates MAPK9/MAPK8/MAPK10.
- MAPK9/MAPK8/MAPK10 activates JUN by phosphorylation.
- JUN induces expression of DUSP10/117365339 [DUSP10].
- DUSP10/117365339 [DUSP10] inhibits MAPK9/MAPK8/MAPK10.
- EIF2AK3 activates ATF4/117347604 [ATF4].
- ATF4/117347604 [ATF4] inhibits and represses expression of XIAP.
- HTRA2 inhibits XIAP.
- CASP8 activates CASP7/117362930 [CASP7].
- EGFR activates KRAS/117367850 [KRAS].
- KRAS/117367850 [KRAS] activates BRAF.
- BRAF activates MAPK3/MAPK1.
- The complex of STK3 + SAV1 + LATS1/LATS2 inhibits and represses expression of XIAP.
- ATM activates TP63.
- ATR activates TP63.
- TRAF6 activates the complex of TAB2 + MAP3K7.
- MAP3K7 activates MAP2K7 by phosphorylation.
- MAP2K7 activates MAPK9/MAPK8/MAPK10 by phosphorylation.

[Genes]
- 117345890: nascent polypeptide-associated complex subunit beta [K01527]
- BTF3L4 (117346587): nascent polypeptide-associated complex subunit beta [K01527]
- BTF3 (117352689): nascent polypeptide-associated complex subunit beta [K01527]
- APAF1 (117363523): apoptotic protease-activating factor [K02084]
- BOK (117367277): Bcl-2-related ovarian killer protein [K02561]
- TRAF6 (117351994): TNF receptor-associated factor 6 isoform X1 [K03175; EC 2.3.2.27]
- EIF5 (117363464): translation initiation factor 5 [K03262]
- PRDX2 (117350161): peroxiredoxin-2 [K03386; EC 1.11.1.24]
- PRDX4 (117362605): peroxiredoxin-4 [K03386; EC 1.11.1.24]
- EGFR (117353859): epidermal growth factor receptor isoform X1 [K04361; EC 2.7.10.1]
- BRAF (117366859): serine/threonine-protein kinase B-raf isoform X1 [K04365; EC 2.7.11.1]
- MAPK3 (117360541): mitogen-activated protein kinase 3 [K04371; EC 2.7.11.24]
- MAPK1 (117365923): mitogen-activated protein kinase 1 [K04371; EC 2.7.11.24]
- 117347604: cyclic AMP-dependent transcription factor ATF-4 [K04374]
- ATF4 (117353513): cyclic AMP-dependent transcription factor ATF-4 [K04374]
- CASP7 (117360005): caspase-7 isoform X1 [K04397; EC 3.4.22.60]
- 117362930: caspase-3-like [K04397; EC 3.4.22.60]
- CASP8 (117360870): caspase-8 [K04398; EC 3.4.22.61]
- TAB2 (117356936): TAK1-binding protein 2 [K04404]
- STK3 (117355676): serine/threonine-protein kinase 3 isoform X1 [K04412]
- MAP3K5 (117357150): mitogen-activated protein kinase kinase kinase 5 isoform X1 [K04426; EC 2.7.11.25]
- MAP3K6 (117366150): mitogen-activated protein kinase kinase kinase 6 isoform X1 [K04426; EC 2.7.11.25]
- MAP3K7 (117357373): mitogen-activated protein kinase kinase kinase 7 isoform X1 [K04427; EC 2.7.11.25]
- MAP2K7 (117350117): dual specificity mitogen-activated protein kinase kinase 7 isoform X1 [K04431; EC 2.7.12.2]
- MAPK9 (117351571): mitogen-activated protein kinase 9 isoform X1 [K04440; EC 2.7.11.24]
- MAPK8 (117359391): mitogen-activated protein kinase 8 isoform X1 [K04440; EC 2.7.11.24]
- MAPK10 (117359839): mitogen-activated protein kinase 10 isoform X1 [K04440; EC 2.7.11.24]
- JUN (117346700): transcription factor AP-1 [K04448]
- XIAP (117360730): E3 ubiquitin-protein ligase XIAP [K04725; EC 2.3.2.27]
- AIFM1 (117360793): apoptosis-inducing factor 1 [K04727; EC 1.-.-.-]
- ATM (117362064): serine-protein kinase ATM isoform X1 [K04728; EC 2.7.11.1]
- MFN2 (117349074): mitofusin-2 isoform X1 [K06030; EC 3.6.5.-]
- ATR (117366706): serine/threonine-protein kinase ATR isoform X1 [K06640; EC 2.7.11.1]
- 117348429: lamin B [K07611]
- LMNB1 (117352530): lamin B [K07611]
- LMNB2 (117365778): lamin B [K07611]
- KRAS (117363548): GTPase KRas isoform X1 [K07827]
- 117367850: GTPase KRas-like isoform X1 [K07827]
- RHOT1 (117368014): mitochondrial Rho GTPase 1 [K07870; EC 3.6.5.-]
- HTRA2 (117365207): serine protease HTRA2, mitochondrial [K08669; EC 3.4.21.108]
- CYCS (117354049): cytochrome c [K08738]
- 117361232: cytochrome c isoform X1 [K08738]
- LATS1 (117357075): serine/threonine-protein kinase LATS1 isoform X1 [K08791; EC 2.7.11.1]
- LATS2 (117362723): serine/threonine-protein kinase LATS2 [K08791; EC 2.7.11.1]
- EIF2AK3 (117363850): eukaryotic translation initiation factor 2-alpha kinase 3 isoform X1 [K08860; EC 2.7.11.1]
- ELF2 (117357968): E74-like factor 1/2/4 [K09428]
- ELF4 (117360267): E74-like factor 1/2/4 [K09428]
- ELF1 (117363209): E74-like factor 1/2/4 [K09428]
- TRAF4 (117349268): TNF receptor-associated factor 4 [K09848]
- TP63 (117367105): tumor protein p63 [K10149]
- BIRC6 (117356454): dual E2 ubiquitin-conjugating enzyme\/E3 ubiquitin-protein ligase BIRC6 isoform X1 [K10586; EC 2.3.2.23]
- SAV1 (117363730): scaffold protein salvador [K16686]
- 117348267: dynamin-1-like protein isoform X1 [K17065; EC 3.6.5.5]
- DNM1L (117364153): dynamin-1-like protein [K17065; EC 3.6.5.5]
- DUSP10 (117358021): dual specificity protein phosphatase 10 [K20216; EC 3.1.3.16, 3.1.3.48]
- 117365339: dual specificity protein phosphatase 10-like [K20216; EC 3.1.3.16, 3.1.3.48]
- PARP1 (117357951): poly [ADP-ribose] polymerase 1 [K24070; EC 2.4.2.30]
